H2BC18
Organism: Homo sapiens
Evidence: text mining, prediction, high-throughput screens or automatic expansion of pathway diagrams; not curated as such by hand
Identifier: Q5QNW6
Protein name: Histone H2B type 2-F

Text-mined or predicted regulation:
1. Transcription factors without a cited paper, each regulates transcription of H2BC18: CTCF [ENCODE-distal, PAZAR, DoRothEA confidence D]; E2F1, ESR1, SPI1, TFAP2C [PAZAR, DoRothEA confidence D]; EP300, FOXA1, FOXA2, HDAC2, HEY1, HNF4A, HNF4G, JUND, RAD21, RXRA, SP1, TCF4 [ENCODE-distal]; POU2F2 [ENCODE-proximal]; TBP [ENCODE-distal, ENCODE-proximal]